MapMan bin: RNA processing > pre-RNA splicing > U2-type-intron-specific major spliceosome > U6-associated LSm accessory ribonucleoprotein complex > component LSm1
Species: Solanum lycopersicum
Database: MapMan bin assignment (MapMan store resource 539)
Identifier: 16.1.1.7.1
Parent bin: RNA processing > pre-RNA splicing > U2-type-intron-specific major spliceosome > U6-associated LSm accessory ribonucleoprotein complex

Genes assigned to this bin (2):
- LOC101252597 (sm-like protein LSM1B)
- LOC101254180 (sm-like protein LSM1B)
